AGORA2 Propionibacterium acidifaciens F0233: Tyrosine metabolism
Organism: Propionibacterium acidifaciens F0233
3 reactions and 8 genes.
Reactions are grouped by the subsystem they have in other AGORA2 strains.

- L-Arogenate + NAD+ <=> CO2 + NADH + L-tyrosine in the cytoplasm. Arogenate dehydrogenase (NAD+) (EC 1.3.1.43), encoded by HMPREF0682_RS01015.
- L-Arogenate + NADP+ <=> CO2 + NADPH + L-tyrosine in the cytoplasm. Arogenate dehydrogenase (NADP+) (EC 1.3.1.78), encoded by HMPREF0682_RS01015.
- 2-Oxoglutarate + L-tyrosine <=> 3-(4-hydroxyphenyl)pyruvate + L-glutamate in the cytoplasm. Tyrosine Transaminase (EC 2.6.1.1, 2.6.1.5, 2.6.1.57, 2.6.1.9), encoded by HMPREF0682_RS02750 or HMPREF0682_RS08830 or HMPREF0682_RS01515 or HMPREF0682_RS02395 or HMPREF0682_RS05045 or HMPREF0682_RS01465 or (unknown gene and HMPREF0682_RS03465).

Genes: HMPREF0682_RS01015, HMPREF0682_RS02750, HMPREF0682_RS08830, HMPREF0682_RS01515, HMPREF0682_RS02395, HMPREF0682_RS05045, HMPREF0682_RS01465, HMPREF0682_RS03465